# Lipoic acid metabolism - Gilliamella apicola
KEGG pathway gap00785
Organism: Gilliamella apicola (Prokaryotes > Bacteria > other Gammaproteobacteria > Gilliamella)
Derived from the reference map by orthology, which does not show that the pathway is active here.
Class: Metabolism > Metabolism of cofactors and vitamins

## Pyruvate oxidation, pyruvate => acetyl-CoA (module M00307, complete in this genome)
(1) Pyruvate + Thiamin diphosphate => 2-(alpha-Hydroxyethyl)thiamine diphosphate. Pyruvate + Thiamin diphosphate <=> 2-(alpha-Hydroxyethyl)thiamine diphosphate + CO2 (R00014, EC 1.2.4.1). Catalysed by pyruvate dehydrogenase E1 component: GAPWK_0946.
(2) 2-(alpha-Hydroxyethyl)thiamine diphosphate + Enzyme N6-(lipoyl)lysine <=> [Dihydrolipoyllysine-residue acetyltransferase] S-acetyldihydrolipoyllysine + Thiamin diphosphate (R03270, EC 1.2.4.1). Catalysed by pyruvate dehydrogenase E1 component: GAPWK_0946.
(3) [Dihydrolipoyllysine-residue acetyltransferase] S-acetyldihydrolipoyllysine => Acetyl-CoA + Enzyme N6-(dihydrolipoyl)lysine. Acetyl-CoA + Enzyme N6-(dihydrolipoyl)lysine <=> CoA + [Dihydrolipoyllysine-residue acetyltransferase] S-acetyldihydrolipoyllysine (R02569, EC 2.3.1.12). Catalysed by pyruvate dehydrogenase E2 component (dihydrolipoyllysine-residue acetyltransferase): GAPWK_0947.
- Alternative to steps 1-3: Pyruvate => Acetyl-CoA. Pyruvate + CoA + NAD+ <=> Acetyl-CoA + CO2 + NADH + H+ (R00209, EC 1.2.1.104). Catalysed by pyruvate dehydrogenase E1 component: GAPWK_0946; dihydrolipoyl dehydrogenase: GAPWK_0948; pyruvate dehydrogenase E2 component (dihydrolipoyllysine-residue acetyltransferase): GAPWK_0947. Alternatively: 2 Reduced ferredoxin + Acetyl-CoA + CO2 + 2 H+ <=> 2 Oxidized ferredoxin + Pyruvate + CoA (R01196, EC 1.2.7.1). Catalysed by pyruvate-ferredoxin/flavodoxin oxidoreductase: GAPWK_1810. Alternatively: Pyruvate + CoA + Oxidized flavodoxin <=> Acetyl-CoA + CO2 + Reduced flavodoxin (R10866, EC 1.2.8.1). Catalysed by pyruvate-ferredoxin/flavodoxin oxidoreductase: GAPWK_1810.
(4) Enzyme N6-(dihydrolipoyl)lysine <=> Enzyme N6-(lipoyl)lysine. Enzyme N6-(dihydrolipoyl)lysine + NAD+ <=> Enzyme N6-(lipoyl)lysine + NADH + H+ (R07618, EC 1.8.1.4). Catalysed by dihydrolipoyl dehydrogenase: GAPWK_0948.

## Lipoic acid biosynthesis, plants and bacteria, octanoyl-ACP => dihydrolipoyl-E2/H (module M00881, complete in this genome)
(1) Octanoyl-[acp] => [Lipoyl-carrier protein E2]-N6-octanoyl-L-lysine. Octanoyl-[acp] + Lipoyl-carrier protein E2 <=> [Lipoyl-carrier protein E2]-N6-octanoyl-L-lysine + Acyl-carrier protein (R12427, EC 2.3.1.181). Catalysed by lipoyl(octanoyl) transferase: GAPWK_0945.
(2) [Lipoyl-carrier protein E2]-N6-octanoyl-L-lysine => Enzyme N6-(dihydrolipoyl)lysine. [Lipoyl-carrier protein E2]-N6-octanoyl-L-lysine + [Fe-S] cluster scaffold protein carrying a [4Fe-4S]2+ cluster + 2 S-Adenosyl-L-methionine + 2 Reduced [2Fe-2S] ferredoxin + 8 H+ <=> Enzyme N6-(dihydrolipoyl)lysine + [Fe-S] cluster scaffold protein + 2 Hydrogen sulfide + 4 Fe2+ + 2 L-Methionine + 2 5'-Deoxyadenosine + 2 Oxidized [2Fe-2S] ferredoxin (R12423, EC 2.8.1.8). Catalysed by lipoyl synthase: GAPWK_0944.
(3) From the substrate of step 1: Octanoyl-[acp] => [Glycine cleavage system H]-N6-octanoyl-L-lysine. Octanoyl-[acp] + Glycine cleavage system H <=> [Glycine cleavage system H]-N6-octanoyl-L-lysine + Acyl-carrier protein (R12428, EC 2.3.1.181). Catalysed by lipoyl(octanoyl) transferase: GAPWK_0945.
(4) [Glycine cleavage system H]-N6-octanoyl-L-lysine => Dihydrolipoylprotein. [Glycine cleavage system H]-N6-octanoyl-L-lysine + [Fe-S] cluster scaffold protein carrying a [4Fe-4S]2+ cluster + 2 S-Adenosyl-L-methionine + 2 Reduced [2Fe-2S] ferredoxin + 8 H+ <=> Dihydrolipoylprotein + [Fe-S] cluster scaffold protein + 2 Hydrogen sulfide + 4 Fe2+ + 2 L-Methionine + 2 5'-Deoxyadenosine + 2 Oxidized [2Fe-2S] ferredoxin (R12424, EC 2.8.1.8). Catalysed by lipoyl synthase: GAPWK_0944.

## Further reactions
- Dihydrolipoylprotein <=> Lipoylprotein. Dihydrolipoylprotein + NAD+ <=> Lipoylprotein + NADH + H+ (R03815, EC 1.8.1.4). Catalysed by dihydrolipoyl dehydrogenase: GAPWK_0948.

## Modules complete in this genome
- Pyruvate oxidation, pyruvate => acetyl-CoA (M00307)
- Lipoic acid biosynthesis, plants and bacteria, octanoyl-ACP => dihydrolipoyl-E2/H (M00881)
